Organism: Candidatus Hamiltonella defensa 5AT (Acyrthosiphon pisum). Proteins placed by automatic annotation (unreviewed entries).

Member: triose-phosphate isomerase (EC 5.3.1.1). Genes: tpiA (HDEF_0053, C4K8J1)
  D-glyceraldehyde 3-phosphate = dihydroxyacetone phosphate [RHEA:18585]

Pathway: gluconeogenesis (carbohydrate biosynthesis) in Candidatus Hamiltonella defensa 5AT (Acyrthosiphon pisum).
